Glycolysis in Alkaliphilus metalliredigens QYMF

Class: Carbohydrate degradation. Proteins placed by automatic annotation (unreviewed entries).

Sub-pathway: pyruvate from D-glyceraldehyde 3-phosphate
Step 2 of 5: phosphoglycerate kinase (EC 2.7.2.3). Genes: pgk (Amet_3579, A6TU33)
  (2R)-3-phosphoglycerate + ATP = (2R)-3-phospho-glyceroyl phosphate + ADP [RHEA:14801]
Step 3 of 5: phosphoglycerate mutase (2,3-diphosphoglycerate-dependent) (EC 5.4.2.11); phosphoglycerate mutase (2,3-diphosphoglycerate-independent) (EC 5.4.2.12). Genes: gpmI (Amet_3577, A6TU31)
  (2R)-2-phosphoglycerate = (2R)-3-phosphoglycerate [RHEA:15901]
Step 5 of 5: pyruvate kinase (EC 2.7.1.40). Genes: Amet_4068 (A6TVD2)
  pyruvate + ATP = phosphoenolpyruvate + ADP + H(+) [RHEA:18157]
